Pathway: Protein export - Melittangium boletus
KEGG pathway mbd03060
Organism: Melittangium boletus (Prokaryotes > Bacteria > Myxococcota > Melittangium)
Projected from a reference pathway through KEGG orthologs, so not all of it need apply to this organism.
Only part of this genome's gene assignments is listed here.
Class: Genetic Information Processing > Folding, sorting and degradation

Genes:
MEBOL_006439: arsenic ABC transporter ATPase [K01551; EC 7.3.2.7, 7.3.-.-]
MEBOL_005488: preprotein translocase subunit SecA [K03070; EC 7.4.2.8]
MEBOL_000339: preprotein translocase subunit SecG [K03075]
MEBOL_006839: signal peptidase I [K03100; EC 3.4.21.89]
MEBOL_007269: hypothetical protein [K03100; EC 3.4.21.89]
MEBOL_003813: lipoprotein signal peptidase [K03101; EC 3.4.23.36]
MEBOL_003814: lipoprotein signal peptidase [K03101; EC 3.4.23.36]
MEBOL_005917: signal recognition particle protein [K03106; EC 3.6.5.4]
MEBOL_008086: preprotein translocase subunit YajC [K03210]
